Lipoprotein biosynthesis (signal peptide cleavage) in Methylobacterium haplocladii

Class: Protein modification. Proteins placed by automatic annotation (unreviewed entries).

Other members. Genes: lspA (MHA02_07270, A0A512IKW4)
